MapMan bin: RNA processing > RNA modification > pseudouridylation
Species: Ostreococcus lucimarinus
Database: MapMan bin assignment (Mercator4 X4, Ensembl Plants 39)
Identifier: 16.7.2
Parent bin: RNA processing > RNA modification
Child terms with annotated genes: RNA processing > RNA modification > pseudouridylation > H/ACA small nucleolar ribonucleoprotein (snoRNP) RNA pseudouridylation complex (3); RNA processing > RNA modification > pseudouridylation > TruA-type tRNA pseudouridine synthase (5); RNA processing > RNA modification > pseudouridylation > TruB-type tRNA pseudouridine synthase (1); RNA processing > RNA modification > pseudouridylation > TruD-type tRNA pseudouridine synthase (1); RNA processing > RNA modification > pseudouridylation > RsuA-type rRNA pseudouridine synthase (4); RNA processing > RNA modification > pseudouridylation > RluA-type  RNA pseudouridine synthase (3); RNA processing > RNA modification > pseudouridylation > Pus10-type tRNA pseudouridine synthase (1)

RNA processing > RNA modification > pseudouridylation > H/ACA small nucleolar ribonucleoprotein (snoRNP) RNA pseudouridylation complex (3):
- OSTLU_31537 (hypothetical protein)
- OSTLU_29940 (predicted protein)
- OSTLU_30197 (predicted protein)

RNA processing > RNA modification > pseudouridylation > TruA-type tRNA pseudouridine synthase (5):
- OSTLU_2261 (predicted protein)
- OSTLU_27900 (hypothetical protein)
- OSTLU_28572 (hypothetical protein)
- OSTLU_3550 (predicted protein)
- OSTLU_44228 (hypothetical protein)

RNA processing > RNA modification > pseudouridylation > TruB-type tRNA pseudouridine synthase (1):
- OSTLU_32966 (hypothetical protein)

RNA processing > RNA modification > pseudouridylation > TruD-type tRNA pseudouridine synthase (1):
- OSTLU_34867 (predicted protein)

RNA processing > RNA modification > pseudouridylation > RsuA-type rRNA pseudouridine synthase (4):
OSTLU_10314, OSTLU_6806, OSTLU_89465, OSTLU_10376

RNA processing > RNA modification > pseudouridylation > RluA-type  RNA pseudouridine synthase (3):
- OSTLU_27488 (hypothetical protein)
- OSTLU_3606 (predicted protein)
- OSTLU_4215 (hypothetical protein)

RNA processing > RNA modification > pseudouridylation > Pus10-type tRNA pseudouridine synthase (1):
OSTLU_29419
